Organism: Monilinia vaccinii-corymbosi. Proteins placed by automatic annotation (unreviewed entries).

Other members. Genes: DSL72_001194 (A0A8A3PAJ1)

Pathway: iron-sulfur cluster biosynthesis (cofactor biosynthesis) in Monilinia vaccinii-corymbosi.
